Organism: Lactobacillus kalixensis DSM 16043. Proteins placed by automatic annotation (unreviewed entries).

Member: N-acetylglucosaminyldiphosphoundecaprenol N-acetyl-beta-D-mannosaminyltransferase (EC 2.4.1.187). Genes: FC46_GL000028 (A0A0R1UJU4)
  UDP-N-acetyl-alpha-D-mannosamine + N-acetyl-alpha-D-glucosaminyl-di-trans,octa-cis-undecaprenyl diphosphate = N-acetyl-beta-D-mannosaminyl-(1->4)-N-acetyl-alpha-D-glucosaminyl di-trans,octa-cis-undecaprenyl diphosphate + UDP + H(+) [RHEA:16053]

Pathway: teichoic acid biosynthesis (cell wall biogenesis) in Lactobacillus kalixensis DSM 16043.
